Alanine, aspartate and glutamate metabolism - Prosthecochloris aestuarii
KEGG pathway paa00250
Organism: Prosthecochloris aestuarii (Prokaryotes > Bacteria > Chlorobiota > Prosthecochloris)
The steps and any description are KEGG's general ones. This genome's genes are matched to them by orthology.
Class: Metabolism > Amino acid metabolism

Reactions:
Succinate semialdehyde => Succinate. Succinate semialdehyde + NAD+ + H2O <=> Succinate + NADH + H+ (R00713, EC 1.2.1.16). Catalysed by succinate-semialdehyde dehydrogenase / glutarate-semialdehyde dehydrogenase: Paes_1858.
Succinate semialdehyde => Succinate. Succinate semialdehyde + NADP+ + H2O <=> Succinate + NADPH + H+ (R00714, EC 1.2.1.16, 1.2.1.79). Catalysed by succinate-semialdehyde dehydrogenase / glutarate-semialdehyde dehydrogenase: Paes_1858.
L-Glutamate <=> Ammonia + 2-Oxoglutarate. L-Glutamate + NADP+ + H2O <=> 2-Oxoglutarate + Ammonia + NADPH + H+ (R00248, EC 1.4.1.13, 1.4.1.4). Catalysed by glutamate dehydrogenase (NADP+): Paes_1457; glutamate synthase (NADPH) large chain: Paes_0612; glutamate synthase (NADPH) small chain: Paes_0436, Paes_0613.
L-Glutamine + 2-Oxoglutarate => L-Glutamate. 2 L-Glutamate + NADP+ <=> L-Glutamine + 2-Oxoglutarate + NADPH + H+ (R00114, EC 1.4.1.13). Catalysed by glutamate synthase (NADPH) large chain: Paes_0612; glutamate synthase (NADPH) small chain: Paes_0436, Paes_0613.
L-Glutamate => L-Glutamine. ATP + L-Glutamate + Ammonia <=> ADP + Orthophosphate + L-Glutamine (R00253, EC 6.3.1.2). Catalysed by glutamine synthetase: Paes_1521.
L-Glutamine => Ammonia + L-Glutamate. L-Glutamine + H2O <=> L-Glutamate + Ammonia (R00256, EC 3.5.1.2, 6.3.5.5). Catalysed by carbamoyl-phosphate synthase large subunit: Paes_0489, Paes_0582; carbamoyl-phosphate synthase small subunit: Paes_2113; phosphoribosylformylglycinamidine synthase subunit PurQ / glutaminase: Paes_1473.
L-Glutamine => Carbamoyl phosphate. 2 ATP + L-Glutamine + HCO3- + H2O <=> 2 ADP + Orthophosphate + L-Glutamate + Carbamoyl phosphate (R00575, EC 6.3.5.5). Catalysed by carbamoyl-phosphate synthase large subunit: Paes_0489, Paes_0582; carbamoyl-phosphate synthase small subunit: Paes_2113.
L-Glutamine => D-Glucosamine 6-phosphate. L-Glutamine + D-Fructose 6-phosphate <=> L-Glutamate + D-Glucosamine 6-phosphate (R00768, EC 2.6.1.16). Catalysed by glutamine---fructose-6-phosphate transaminase (isomerizing): Paes_0125, Paes_1739.
L-Glutamine => 5-Phosphoribosylamine. 5-Phosphoribosylamine + Diphosphate + L-Glutamate <=> L-Glutamine + 5-Phospho-alpha-D-ribose 1-diphosphate + H2O (R01072, EC 2.4.2.14). Catalysed by amidophosphoribosyltransferase: Paes_1707.
L-Alanine <=> Pyruvate. L-Alanine + 2-Oxoglutarate <=> Pyruvate + L-Glutamate (R00258, EC 2.6.1.2). Catalysed by alanine-synthesizing transaminase: Paes_1660.
Pyruvate => L-Alanine. L-Alanine + NAD+ + H2O <=> Pyruvate + Ammonia + NADH + H+ (R00396, EC 1.4.1.1). Catalysed by alanine dehydrogenase: Paes_0761.
L-Aspartate <=> Oxaloacetate. L-Aspartate + 2-Oxoglutarate <=> Oxaloacetate + L-Glutamate (R00355, EC 2.6.1.1). Catalysed by aspartate aminotransferase: Paes_1370.
L-Aspartate => Oxaloacetate. L-Aspartate + H2O + Oxygen <=> Oxaloacetate + Ammonia + Hydrogen peroxide (R00357, EC 1.4.3.16). Catalysed by L-aspartate oxidase: Paes_0702.
L-Aspartate <=> L-Asparagine. ATP + L-Aspartate + L-Glutamine + H2O <=> AMP + Diphosphate + L-Asparagine + L-Glutamate (R00578, EC 6.3.5.4). Catalysed by asparagine synthase (glutamine-hydrolysing): Paes_0114.
L-Aspartate => N6-(1,2-Dicarboxyethyl)-AMP. GTP + IMP + L-Aspartate <=> GDP + Orthophosphate + N6-(1,2-Dicarboxyethyl)-AMP (R01135, EC 6.3.4.4). Catalysed by adenylosuccinate synthase: Paes_2031.
N6-(1,2-Dicarboxyethyl)-AMP => Fumarate. N6-(1,2-Dicarboxyethyl)-AMP <=> Fumarate + AMP (R01083, EC 4.3.2.2). Catalysed by adenylosuccinate lyase: Paes_1307.
L-Aspartate => N-Carbamoyl-L-aspartate. Carbamoyl phosphate + L-Aspartate <=> Orthophosphate + N-Carbamoyl-L-aspartate (R01397, EC 2.1.3.2). Catalysed by aspartate carbamoyltransferase catalytic subunit: Paes_1646.
L-Aspartate => N-(L-Arginino)succinate. ATP + L-Citrulline + L-Aspartate <=> AMP + Diphosphate + N-(L-Arginino)succinate (R01954, EC 6.3.4.5). Catalysed by argininosuccinate synthase: Paes_1071.
N-(L-Arginino)succinate => Fumarate. N-(L-Arginino)succinate <=> Fumarate + L-Arginine (R01086, EC 4.3.2.1). Catalysed by argininosuccinate lyase: Paes_1047.

Compounds on the reference map, across all species:
Ammonia; Pyruvate; L-Glutamate; 2-Oxoglutarate; Oxaloacetate; L-Alanine; Succinate; L-Aspartate; L-Glutamine; Fumarate; L-Asparagine; Citrate; Carbamoyl phosphate; Succinate semialdehyde; 4-Aminobutanoate; D-Glucosamine 6-phosphate; D-Aspartate; N-Carbamoyl-L-aspartate; 2-Oxoglutaramate; N-Acetyl-L-aspartate; 2-Oxosuccinamate; 5-Phosphoribosylamine; N-(L-Arginino)succinate; N6-(1,2-Dicarboxyethyl)-AMP; (S)-1-Pyrroline-5-carboxylate; N-Acetylaspartylglutamate; beta-Citryl-L-glutamate; N-Acetylaspartylglutamylglutamate

Related pathways:
Glycolysis / Gluconeogenesis; Citrate cycle (TCA cycle); Arginine biosynthesis; Purine metabolism; Pyrimidine metabolism; Glycine, serine and threonine metabolism; Monobactam biosynthesis; Lysine biosynthesis; Arginine and proline metabolism; Histidine metabolism; beta-Alanine metabolism; D-Amino acid metabolism; Glutathione metabolism; Amino sugar and nucleotide sugar metabolism; Pyruvate metabolism; Glyoxylate and dicarboxylate metabolism; Butanoate metabolism; C5-Branched dibasic acid metabolism; Nicotinate and nicotinamide metabolism; Pantothenate and CoA biosynthesis; Porphyrin metabolism; Nitrogen metabolism
